Fructose and mannose metabolism - Colletotrichum destructivum
KEGG pathway cdet00051
Organism: Colletotrichum destructivum (Eukaryotes > Fungi > Ascomycetes > Sordariomycetes)
Projected from a reference pathway through KEGG orthologs, so not all of it need apply to this organism.
Class: Metabolism > Carbohydrate metabolism

## GDP-Man biosynthesis, Man => GDP-Man (module M01015, complete in this genome)
1. D-Mannose => D-Mannose 6-phosphate. ATP + D-Mannose <=> ADP + D-Mannose 6-phosphate (R01326, EC 2.7.1.1). Catalysed by hexokinase: CDEST_02984 (87939487), CDEST_04270 (87940773), CDEST_07810 (87944313), CDEST_08791 (87945294).
2. D-Mannose 6-phosphate <=> D-Mannose 1-phosphate (R01818, EC 5.4.2.8). Catalysed by phosphomannomutase: CDEST_02996 (87939499).
3. D-Mannose 1-phosphate => GDP-mannose. GTP + D-Mannose 1-phosphate <=> Diphosphate + GDP-mannose (R00885, EC 2.7.7.13). Catalysed by mannose-1-phosphate guanylyltransferase: CDEST_08931 (87945434), CDEST_13183 (87949683).

## Further reactions
D-Fructose 6-phosphate <=> D-Mannose 6-phosphate. D-Mannose 6-phosphate <=> D-Fructose 6-phosphate (R00772, EC 5.3.1.8). Catalysed by mannose-6-phosphate isomerase: CDEST_05589 (87942092), CDEST_13234 (87949734).
D-Fructose => D-Fructose 6-phosphate. ATP + D-Fructose <=> ADP + D-Fructose 6-phosphate (R00760, EC 2.7.1.1). Catalysed by hexokinase: CDEST_02984, CDEST_04270, CDEST_07810, CDEST_08791.
D-Fructose 6-phosphate => D-Fructose 1,6-bisphosphate. ATP + D-Fructose 6-phosphate <=> ADP + D-Fructose 1,6-bisphosphate (R00756, EC 2.7.1.11). Catalysed by 6-phosphofructokinase 1: CDEST_08281 (87944784).
D-Fructose 1,6-bisphosphate => D-Fructose 6-phosphate. D-Fructose 1,6-bisphosphate + H2O <=> D-Fructose 6-phosphate + Orthophosphate (R00762, EC 3.1.3.11). Catalysed by fructose-1,6-bisphosphatase I: CDEST_11228 (87947728).
D-Fructose 1,6-bisphosphate <=> D-Glyceraldehyde 3-phosphate. D-Fructose 1,6-bisphosphate <=> Glycerone phosphate + D-Glyceraldehyde 3-phosphate (R01068, EC 4.1.2.13). Catalysed by fructose-bisphosphate aldolase, class II: CDEST_11299 (87947799), CDEST_12615 (87949115), CDEST_12778 (87949278).
D-Glyceraldehyde 3-phosphate <=> Glycerone phosphate (R01015, EC 5.3.1.1). Catalysed by triosephosphate isomerase (TIM): CDEST_00632 (87937135), CDEST_10427 (87946929).
D-Fructose 6-phosphate => beta-D-Fructose 2,6-bisphosphate. ATP + D-Fructose 6-phosphate <=> ADP + beta-D-Fructose 2,6-bisphosphate (R13202, EC 2.7.1.105). Catalysed by 6-phosphofructo-2-kinase: CDEST_06384 (87942887).
beta-D-Fructose 2,6-bisphosphate => D-Fructose 6-phosphate. beta-D-Fructose 2,6-bisphosphate + H2O <=> D-Fructose 6-phosphate + Orthophosphate (R00763, EC 3.1.3.46). Catalysed by 6-phosphofructo-2-kinase / fructose-2,6-biphosphatase 2: CDEST_06274 (87942777); 6-phosphofructo-2-kinase / fructose-2,6-biphosphatase 4: CDEST_04774 (87941277).
D-Fructose => D-Fructose 1-phosphate. ATP + D-Fructose <=> ADP + D-Fructose 1-phosphate (R00866, EC 2.7.1.3). Catalysed by ketohexokinase: CDEST_04906 (87941409).
D-Fructose 1-phosphate <=> Glycerone phosphate + D-Glyceraldehyde (R02568, EC 4.1.2.13). Catalysed by fructose-bisphosphate aldolase, class II: CDEST_11299, CDEST_12615, CDEST_12778.
D-Glyceraldehyde => D-Glyceraldehyde 3-phosphate. ATP + D-Glyceraldehyde <=> ADP + D-Glyceraldehyde 3-phosphate (R01059, EC 2.7.1.28). Catalysed by triose/dihydroxyacetone kinase / FAD-AMP lyase (cyclizing): CDEST_04710 (87941213), CDEST_10425 (87946927), CDEST_11503 (87948003).
1,4-beta-D-Mannan => D-Mannose. 1,4-beta-D-Mannan + (n-1) H2O <=> n D-Mannose (R01332, EC 3.2.1.78). Catalysed by mannan endo-1,4-beta-mannosidase: CDEST_14937 (87951437); mannan endo-1,4-beta-mannosidase: CDEST_02544 (87939047), CDEST_04521 (87941024), CDEST_05766 (87942269), CDEST_12855 (87949355).
L-Rhamnofuranose => L-Rhamnono-1,4-lactone. L-Rhamnofuranose + NAD+ <=> L-Rhamnono-1,4-lactone + NADH + H+ (R03942, EC 1.1.1.173). Catalysed by L-rhamnose 1-dehydrogenase: CDEST_12776 (87949276), CDEST_14130 (87950630).
L-Rhamnono-1,4-lactone => L-Rhamnonate. L-Rhamnono-1,4-lactone + H2O <=> L-Rhamnonate (R03772, EC 3.1.1.65). Catalysed by L-rhamnono-1,4-lactonase: CDEST_13737 (87950237).
L-Rhamnonate => 2-Dehydro-3-deoxy-L-rhamnonate. L-Rhamnonate <=> 2-Dehydro-3-deoxy-L-rhamnonate + H2O (R03774, EC 4.2.1.90). Catalysed by L-rhamnonate dehydratase: CDEST_14129 (87950629).
2-Dehydro-3-deoxy-L-rhamnonate => (S)-Lactaldehyde. 2-Dehydro-3-deoxy-L-rhamnonate <=> (S)-Lactaldehyde + Pyruvate (R02261, EC 4.1.2.53). Catalysed by 2-keto-3-deoxy-L-rhamnonate aldolase: CDEST_11500 (87948000).
ADP-mannose => D-Mannose 1-phosphate. ADP-mannose + H2O <=> AMP + D-Mannose 1-phosphate (R02677, EC 3.6.1.21). Catalysed by ADP-sugar diphosphatase: CDEST_08007 (87944510).
D-Sorbitol <=> D-Fructose. D-Sorbitol + NAD+ <=> D-Fructose + NADH + H+ (R00875, EC 1.1.1.14). Catalysed by L-iditol 2-dehydrogenase: CDEST_08597 (87945100), CDEST_14640 (87951140).
D-Allose 6-phosphate <=> D-Allulose 6-phosphate (R09030, EC 5.3.1.6). Catalysed by ribose 5-phosphate isomerase B: CDEST_10426 (87946928).
L-Sorbose => D-Sorbitol. D-Sorbitol + NADP+ <=> L-Sorbose + NADPH + H+ (R07346, EC 1.1.1.289). Catalysed by sorbose reductase: CDEST_01461 (87937964), CDEST_04656 (87941159), CDEST_09623 (87946126).
alpha-L-Fucopyranose <=> beta-L-Fucopyranose (R10764, EC 5.1.3.29). Catalysed by L-fucose mutarotase: CDEST_07791 (87944294).
L-Rhamnose => L-Rhamnono-1,4-lactone. L-Rhamnose + NADP+ <=> L-Rhamnono-1,4-lactone + NADPH + H+ (R10788, EC 1.1.1.377, 1.1.1.378). Catalysed by L-rhamnose 1-dehydrogenase: CDEST_12776, CDEST_14130.
L-Rhamnose => L-Rhamnono-1,4-lactone. L-Rhamnose + NAD+ <=> L-Rhamnono-1,4-lactone + NADH + H+ (R10995, EC 1.1.1.378). Catalysed by L-rhamnose 1-dehydrogenase: CDEST_12776, CDEST_14130.
D-Mannitol 1-phosphate <=> D-Fructose 6-phosphate. D-Mannitol 1-phosphate + NAD+ <=> D-Fructose 6-phosphate + NADH + H+ (R00758, EC 1.1.1.17). Catalysed by mannitol-1-phosphate 5-dehydrogenase: CDEST_10609 (87947109).
Mannitol <=> D-Fructose. Mannitol + NAD+ <=> D-Fructose + NADH + H+ (R00868, EC 1.1.1.67). Catalysed by mannitol 2-dehydrogenase: CDEST_09733 (87946236).

## Modules complete in this genome
GDP-Man biosynthesis, Man => GDP-Man (M01015)
GDP-Man biosynthesis, Fru-6P => GDP-Man (M01000)
